Organism: Durio zibethinus
Source: MapMan bin assignment (PLAZA 5.0)

Ferrochelatase (2):
Duzib187G1484, Duzib187G1929

Oxygenase (2):
Duzib150G0402 Duzib168G0619

Phytochromobilin synthase (2):
Duzib150G1254, Duzib150G0890

MapMan bin: Coenzyme metabolism > tetrapyrrol biosynthesis > heme biosynthesis and modification
Identifier: 7.12.5
Parent bin: Coenzyme metabolism > tetrapyrrol biosynthesis
Child terms with annotated genes: Coenzyme metabolism > tetrapyrrol biosynthesis > heme biosynthesis and modification > ferrochelatase (2); Coenzyme metabolism > tetrapyrrol biosynthesis > heme biosynthesis and modification > heme oxygenase (2); Coenzyme metabolism > tetrapyrrol biosynthesis > heme biosynthesis and modification > phytochromobilin synthase (2)
